Organism: Candidatus Pelagisphaera phototrophica, genome GCF_014529625.1 (Verrucomicrobiota); 1 of 1 orthologous groups of one pathway present.

- Eda, 2-keto-3-deoxy-6-phosphogluconate aldolase (COG0800; EC 4.1.2.14): GA004_RS04165 (WP_283396041.1, 216 aa)

Pathway or system: Entner-Doudoroff pathway.
